Organism: Ruminococcus gnavus ATCC 29149, genome GCF_009831375.1 (Clostridia); 1 of 7 orthologous groups of one pathway present.

- NqrF, Na+-transporting NADH:ubiquinone oxidoreductase, subunit NqrF (COG2871; EC 7.2.1.1): RGna_RS03085 (WP_009244613.1, 81 aa)
Not found in this genome: NqrA (COG1726), NqrB (COG1805), NqrC (COG2869), NqrD (COG1347), NqrE (COG2209), NqrM (COG2991)

Pathway or system: Na+-translocating NADH dehydrogenase.
